Organism: Streptococcus suis BM407. Proteins placed by automatic annotation (unreviewed entries).

Sub-pathway: chorismate from D-erythrose 4-phosphate and phosphoenolpyruvate
Step 1 of 7: 3-deoxy-7-phosphoheptulonate synthase (EC 2.5.1.54). Genes: aroF2 (SSUBM407_0702, A0A0H3MUF2), aroF1 (SSUBM407_0703, A0A0H3N3B9)
  D-erythrose 4-phosphate + phosphoenolpyruvate + H2O = 7-phospho-2-dehydro-3-deoxy-D-arabino-heptonate + phosphate [RHEA:14717]
Step 2 of 7: 3-dehydroquinate synthase (EC 4.2.3.4). Genes: aroB (SSUBM407_0700, A0A0H3MUD5)
  7-phospho-2-dehydro-3-deoxy-D-arabino-heptonate = 3-dehydroquinate + phosphate [RHEA:21968]
Step 3 of 7: 3-dehydroquinate dehydratase (EC 4.2.1.10). Genes: aroD (SSUBM407_0689, A0A0H3MUQ6)
  3-dehydroquinate = 3-dehydroshikimate + H2O [RHEA:21096]
Step 4 of 7: shikimate dehydrogenase (NADP(+)) (EC 1.1.1.25). Genes: aroE (SSUBM407_0701, A0A0H3MYP5)
  shikimate + NADP(+) = 3-dehydroshikimate + NADPH + H(+) [RHEA:17737]
Step 5 of 7: shikimate kinase (EC 2.7.1.71). Genes: aroK (SSUBM407_1263, A0A0H3MVX4)
  shikimate + ATP = 3-phosphoshikimate + ADP + H(+) [RHEA:13121]
Step 6 of 7: 3-phosphoshikimate 1-carboxyvinyltransferase (EC 2.5.1.19). Genes: aroA (SSUBM407_1264, A0A0H3N0B2)
  3-phosphoshikimate + phosphoenolpyruvate = 5-O-(1-carboxyvinyl)-3-phosphoshikimate + phosphate [RHEA:21256]
Step 7 of 7: chorismate synthase (EC 4.2.3.5). Genes: aroF (SSUBM407_0690, A0A0H3MUC4)
  5-O-(1-carboxyvinyl)-3-phosphoshikimate = chorismate + phosphate [RHEA:21020]

Pathway: chorismate biosynthesis (metabolic intermediate biosynthesis) in Streptococcus suis BM407.
